Organism: Paraburkholderia acidiphila. Proteins placed by automatic annotation (unreviewed entries).

Sub-pathway: CO(2) and NH(3) from urea (urease route)
Step 1 of 1: urease (EC 3.5.1.5). Genes: ureB (FAZ97_03440, A0A7Z2G2I3), ureC (FAZ97_03435, A0A7Z2G2I6), ureA (FAZ97_03445, A0A7Z2G2T6)
  urea + 2 H2O + H(+) = hydrogencarbonate + 2 NH4(+) [RHEA:20557]

Pathway: urea degradation (nitrogen metabolism) in Paraburkholderia acidiphila.
